Organism: Amphibalanus amphitrite. Proteins placed by automatic annotation (unreviewed entries).

Sub-pathway: glutathione from L-cysteine and L-glutamate
Step 1 of 2: glutamate--cysteine ligase (EC 6.3.2.2). Genes: Gclc (FJT64_017322, A0A6A4WYD4), gcs-1 (FJT64_017321, A0A6A4X7C8)
  L-cysteine + L-glutamate + ATP = gamma-L-glutamyl-L-cysteine + ADP + phosphate + H(+) [RHEA:13285]
Step 2 of 2: glutathione synthase (EC 6.3.2.3). Genes: lrrc6_2 (FJT64_025218, A0A6A4WKG2)
  gamma-L-glutamyl-L-cysteine + glycine + ATP = glutathione + ADP + phosphate + H(+) [RHEA:13557]
Step 2 of 2: glutathione synthase (EC 6.3.2.3). Genes: gss (FJT64_018807, A0A6A4X256)
  gamma-L-glutamyl-L-cysteine + glycine + ATP = glutathione + ADP + phosphate + H(+) [RHEA:13557]
  gamma-L-glutamyl-(2S)-2-aminobutanoate + glycine + ATP = ophthalmate + ADP + phosphate + H(+) [RHEA:72075]

Not placed at a step:
Other members. Genes: Gclm_1 (FJT64_009262, A0A6A4VN31)

Pathway: glutathione biosynthesis (sulfur metabolism) in Amphibalanus amphitrite.
